Glycerol Phosphate Shuttle (SMP0063624, PW064602)

Organism: Mus musculus
Category: Metabolic
Propagated by homology from PW000026

Summary:
The glycerol phosphate shuttle also known as the glycerophosphate shuttle. It shuttles electrons to mitochondrial carriers in the oxidative phosphorylation pathway from cytosolic NADH. This shuttle relies on mitochondrial glycerol-3-phosphate dehydrogenase (mGPDH). This is also a common process for the cell to regenerate cytosolic NAD+ for other processes.

Proteins:
Glyceraldehyde-3-phosphate dehydrogenase, testis-specific (Gapdhs, Q64467); Glycerol-3-phosphate dehydrogenase [NAD(+)], cytoplasmic (Gpd1, P13707)

Metabolites:
D-Glyceraldehyde 3-phosphate; Dihydroxyacetone phosphate; Glyceric acid 1,3-biphosphate; Glycerol 3-phosphate; Hydroquinone; NAD; NADH; Phosphoric acid; Quinone

Reactions and transport:
1. D-Glyceraldehyde 3-phosphate + NAD + Phosphoric acid <=> Glyceric acid 1,3-biphosphate + NADH; catalysed by Glyceraldehyde-3-phosphate dehydrogenase (Gapdhs); in Cytoplasm
2. NADH + Dihydroxyacetone phosphate => Glycerol 3-phosphate + NAD; catalysed by Glycerol-3-phosphate dehydrogenase [NAD(+)], cytoplasmic (Gpd1); EC 1.1.1.8; in Cytoplasm
3. Quinone + Glycerol 3-phosphate => Dihydroxyacetone phosphate + Hydroquinone; EC 1.1.5.3; in Mitochondrion

Linked pathways:
Gluconeogenesis (SMP0000128) via Glyceric acid 1,3-biphosphate, D-Glyceraldehyde 3-phosphate